Pathway: Cyanoamino acid metabolism - Moraxella catarrhalis 25239
KEGG pathway mcat00460
Organism: Moraxella catarrhalis 25239 (Prokaryotes > Bacteria > other Gammaproteobacteria > Moraxella)
Genes are placed on KEGG's reference pathway by orthology. The organism may not use every step.
Class: Metabolism > Metabolism of other amino acids

## Reactions
  L-Asparagine => L-Aspartate. L-Asparagine + H2O <=> L-Aspartate + Ammonia (R00485, EC 3.5.1.1). Catalysed by L-asparaginase: ansA (MC25239_01206).
  Glycine <=> L-Serine. 5,10-Methylenetetrahydrofolate + Glycine + H2O <=> Tetrahydrofolate + L-Serine (R00945, EC 2.1.2.1). Catalysed by glycine hydroxymethyltransferase: glyA2 (MC25239_01550).
